EMBL GEMs Streptomyces himastatinicus ATCC 53653: Aromatic Compounds Degradation, Toluene Pathway
Organism: Streptomyces himastatinicus ATCC 53653
18 reactions and 9 genes.
The model file names no subsystems; reactions are grouped by the subsystem or pathway that their identifiers have in BiGG, VMH, KEGG or MetaCyc, so a group may be only a fragment of its pathway.

- O2 + Catechol → 2-Hydroxymuconate semialdehyde in the cytosol. Catechol 2 3 dioxygenase (EC 1.13.11.2), encoded by WP_009719472.1.
- H2O + 2-Hydroxymuconate semialdehyde → Formate + 2 H+ + 2-Oxopent-4-enoate in the cytosol. 2 hydroxymuconic semi aldehyde (EC 3.7.1.9), encoded by WP_039939946.1.
- H+ + Nicotinamide adenine dinucleotide - reduced + O2 + M-Xylene → H2O + Nicotinamide adenine dinucleotide + 3-methylbenzyl alcohol in the cytosol. Toluene monooxygenase  pWW0 (EC 1.14.13.-), no gene assigned.
- Nicotinamide adenine dinucleotide + 3-methylbenzyl alcohol → H+ + Nicotinamide adenine dinucleotide - reduced + 3-Methylbenzaldehyde in the cytosol. Benzyl alcohol dehydrogenase (EC 1.1.1.90), encoded by WP_009718935.1.
- H2O + Nicotinamide adenine dinucleotide + 3-Methylbenzaldehyde → 2 H+ + Nicotinamide adenine dinucleotide - reduced + M-toluate in the cytosol. Benzaldehyde dehydrogenase (EC 1.2.1.28, 1.2.1.3, 1.2.1.7), encoded by WP_009718936.1.
- H+ + Nicotinamide adenine dinucleotide - reduced + O2 + M-toluate → Nicotinamide adenine dinucleotide + 1,2-Dihydroxy-3-methylcyclohexa-3,5-dienecarboxylate in the cytosol. Benzoate 1 2 dioxygenase (EC 1.14.12.-), encoded by WP_009720827.1 and WP_039940218.1.
- Nicotinamide adenine dinucleotide + 1,2-Dihydroxy-3-methylcyclohexa-3,5-dienecarboxylate → CO2 + Nicotinamide adenine dinucleotide - reduced + 3-Methylcatechol in the cytosol. 1 2 dihydrodihydroxybenzoate dehydrogenase (EC 1.3.1.-), encoded by WP_039940215.1.
- O2 + 3-Methylcatechol → H+ + 2-Hydroxy-6-keto-2,4-heptadienoate in the cytosol. Catechol 2 3 dioxygenase  m xylene (EC 1.13.11.2), encoded by WP_009719472.1.
- H2O + 2-Hydroxy-6-keto-2,4-heptadienoate → Acetate + H+ + 2-Oxopent-4-enoate in the cytosol. 2 hydroxymuconic semi aldehyde  m xylene (EC 3.7.1.-), encoded by WP_039939946.1.
- H+ + Nicotinamide adenine dinucleotide - reduced + O2 + P-methyltoluene → H2O + Nicotinamide adenine dinucleotide + 4-methylbenzyl alcohol in the cytosol. Toluene monooxygenase  pWW0 (EC 1.14.13.-), no gene assigned.
- Nicotinamide adenine dinucleotide + 4-methylbenzyl alcohol → H+ + Nicotinamide adenine dinucleotide - reduced + P-methylbenzaldehyde in the cytosol. Benzyl alcohol dehydrogenase (EC 1.1.1.90), encoded by WP_009718935.1.
- H2O + Nicotinamide adenine dinucleotide + P-methylbenzaldehyde → 2 H+ + Nicotinamide adenine dinucleotide - reduced + P-toluate in the cytosol. Benzaldehyde dehydrogenase (EC 1.2.1.28, 1.2.1.3, 1.2.1.7), encoded by WP_009718936.1.
- H+ + Nicotinamide adenine dinucleotide - reduced + O2 + P-toluate → Nicotinamide adenine dinucleotide + Cis-1,2-Dihydroxy-4-methylcyclohexa-3,5-diene-1-carboxylate in the cytosol. Benzoate 1 2 dioxygenase (EC 1.14.12.-), encoded by WP_009720827.1 and WP_039940218.1.
- Nicotinamide adenine dinucleotide + Cis-1,2-Dihydroxy-4-methylcyclohexa-3,5-diene-1-carboxylate → CO2 + Nicotinamide adenine dinucleotide - reduced + 4-Methylcatechol in the cytosol. 1 2 dihydrodihydroxybenzoate dehydrogenase (EC 1.3.1.67), encoded by WP_039940215.1.
- O2 + 4-Methylcatechol → H+ + 2-Hydroxy-5-methyl-cis,cis-muconic semialdehyde in the cytosol. Catechol 2 3 dioxygenase (EC 1.13.11.2), encoded by WP_009719472.1.
- H2O + 2-Hydroxy-5-methyl-cis,cis-muconic semialdehyde → Formate + H+ + 2-Hydroxy-cis-hex-2,4-dienoate in the cytosol. 2 hydroxymuconic semi aldehyde  p xylene (EC 3.7.1.9), encoded by WP_039939946.1.
- H2O + 2-Hydroxy-cis-hex-2,4-dienoate → 4-Hydroxy-2-oxohexanoic acid in the cytosol. 2 oxopent 4 enoate hydratase p xylene (EC 4.2.1.132), encoded by WP_039939782.1.
- 4-Hydroxy-2-oxohexanoic acid → Propanal + Pyruvate in the cytosol. 4-hydroxy-2-oxopentanoate aldolase(p-xylene) (EC 4.1.3.43), encoded by WP_050800410.1.

Genes: WP_009718935.1, WP_009718936.1, WP_009719472.1, WP_039940215.1, WP_039939946.1, WP_050800410.1, WP_009720827.1, WP_039940218.1, WP_039939782.1